Organism: Sphingobium fontiphilum. Proteins placed by automatic annotation (unreviewed entries).

Sub-pathway: UDP-alpha-D-glucuronate from UDP-alpha-D-glucose
Step 1 of 1: UDP-glucose 6-dehydrogenase (EC 1.1.1.22). Genes: GGR44_000490 (A0A7W6DE16)
  UDP-alpha-D-glucose + 2 NAD(+) + H2O = UDP-alpha-D-glucuronate + 2 NADH + 3 H(+) [RHEA:23596]

Pathway: UDP-alpha-D-glucuronate biosynthesis (nucleotide-sugar biosynthesis) in Sphingobium fontiphilum.
